L-proline degradation into L-glutamate in Alectoria fallacina

Class: Amino-acid degradation. Proteins placed by automatic annotation (unreviewed entries).

Sub-pathway: L-glutamate from L-proline
Step 2 of 2: L-glutamate gamma-semialdehyde dehydrogenase (EC 1.2.1.88). Genes: PUT2 (ALECFALPRED_007095, A0A8H3IZM0)
  L-glutamate 5-semialdehyde + NAD(+) + H2O = L-glutamate + NADH + 2 H(+) [RHEA:30235]
